Organism: Rattus norvegicus (translated from human by orthology)
Evidence: text mining, prediction, high-throughput screens or automatic expansion of pathway diagrams; not curated as such by hand

Text-mined or predicted regulation:
- E2f4 regulates transcription of [this gene product] [HTRIdb, PAZAR, DoRothEA confidence D; PMID 17531812]
- Transcription factors without a cited paper, each regulates transcription of [this gene product]: A0A8I5ZMQ8, Ets1, Fos, Hnf4a, Tfap2c [PAZAR, DoRothEA confidence D]; Egr1, Spi1 [ENCODE-proximal, PAZAR, DoRothEA confidence D]; Nfatc1, Nfkb1, Pax5, Relb, Tcf7 [ReMap, DoRothEA confidence D]

Target: A6K229
Identifier: A6K229